Organism: Fraxinus excelsior (European ash)

Inferred computationally, by protein orthology, from the curated rice pathway; names of forms and residue numbers follow that pathway's proteins.

Steps:

Reaction 1: a fatty acid+coenzyme A+ATP->a fatty acyl CoA+diphosphate+AMP
Equation: a fatty acid + CoA-SH + ATP => FACoA + PPi + AMP
Compartment: cytosol
Enzyme or catalyst: Long-chain-fatty-acid--CoA ligase., long-chain fatty acid-CoA ligase activity (EC 6.2.1.3)
Where:
  a fatty acid = fatty acid
  CoA-SH = coenzyme A(4-)
  FACoA = fatty acyl-CoA(4-)
  Long-chain-fatty-acid--CoA ligase. = any of Homologues of Long-chain-fatty-acid--CoA ligase (LOC_OS12G07110.1), Homologues of Long-chain-fatty-acid--CoA ligase (LOC_OS05G25310.1)
  Homologues of Long-chain-fatty-acid--CoA ligase (LOC_OS12G07110.1) = any of FRAEX38873_v2_000133090, FRAEX38873_v2_000058780
  Homologues of Long-chain-fatty-acid--CoA ligase (LOC_OS05G25310.1) = any of FRAEX38873_v2_000285170, FRAEX38873_v2_000360480

Members (4): FRAEX38873_v2_000058780, FRAEX38873_v2_000133090, FRAEX38873_v2_000285170, FRAEX38873_v2_000360480

These steps make up the pathway: Acyl-CoA synthetase pathway
Plant Reactome R-FEX-1119623

Part of: Fatty acid and lipid metabolism